Molybdopterin biosynthesis in Leadbettera azotonutricia ZAS-9

Genome GCF_000214355.1 (Spirochaetota); 4 of 12 orthologous groups present.

- ModA, ABC-type molybdate transport system, periplasmic component (COG0725): TREAZ_RS12985 (WP_015712333.1, 274 aa)
- ModB, ABC-type molybdate transport system, permease component (COG4149): TREAZ_RS12990 (WP_043923101.1, 221 aa)
- MoaD, Molybdopterin synthase sulfur carrier subunit MoaD (COG1977; EC 2.8.1.12): TREAZ_RS03380 (WP_015710406.1, 92 aa)
- ThiF, Molybdopterin biosynthesis adenylyltransferase (COG0476; EC 2.7.7.80): TREAZ_RS02860 (WP_015710294.1, 274 aa), TREAZ_RS03385 (WP_015710407.1, 390 aa)
Not found in this genome: ModC (COG4148), MoaA (COG2896), MoaC (COG0315), MoaE (COG0314), MobA (COG0746), MobB (COG1763), MoeA (COG0303), MoaB (COG0521)
